kynurenine metabolic pathway
Canis lupus familiaris, Rat Genome Database Pathway Ontology annotations

Those enzymatic reactions involved in the synthesis, utilization or degradation of kynurenine, a product of tryptophan degradation pathway. Kynurenine and its metabolites play important roles in the nervous system and also in immunity.

Identifier: PW:0001282
Parent terms: is a tryptophan degradation pathway
Evidence codes: ISO sequence orthology

Genes annotated directly (12):
- AADAT (aminoadipate aminotransferase): ISO PMID:19826765
- ACMSD (aminocarboxymuconate semialdehyde decarboxylase): ISO PMID:25773161
- AFMID (arylformamidase): ISO PMID:25773161
- GOT2 (glutamic-oxaloacetic transaminase 2): ISO PMID:19826765
- HAAO (3-hydroxyanthranilate 3,4-dioxygenase): ISO PMID:25773161
- IDO1 (indoleamine 2,3-dioxygenase 1): ISO PMID:25773161
- IDO2 (indoleamine 2,3-dioxygenase 2): ISO PMID:25773161
- KMO (kynurenine 3-monooxygenase): ISO PMID:25773161
- KYAT1 (kynurenine aminotransferase 1): ISO PMID:19826765
- KYAT3 (kynurenine aminotransferase 3): ISO PMID:19826765
- KYNU (kynureninase): ISO PMID:25773161
- TDO2 (tryptophan 2,3-dioxygenase): ISO PMID:25773161
